Organism: Capitella teleta. Proteins placed by automatic annotation (unreviewed entries).

Sub-pathway: (R)-mevalonate from acetyl-CoA
Step 2 of 3: hydroxymethylglutaryl-CoA synthase (EC 2.3.3.10). Genes: CapteG155025 (X1Z798)
  acetoacetyl-CoA + acetyl-CoA + H2O = (3S)-3-hydroxy-3-methylglutaryl-CoA + CoA + H(+) [RHEA:10188]
Step 3 of 3: hydroxymethylglutaryl-CoA reductase (NADPH) (EC 1.1.1.34). Genes: CapteG221784 (R7TCE1)
  (R)-mevalonate + 2 NADP(+) + CoA = (3S)-3-hydroxy-3-methylglutaryl-CoA + 2 NADPH + 2 H(+) [RHEA:15989]

Pathway: (R)-mevalonate biosynthesis (metabolic intermediate biosynthesis) in Capitella teleta.
